A KEGG organism pathway
Organism: Leopardus geoffroyi (Geoffroy's cat) (Eukaryotes > Animals > Mammals > Carnivora)
The steps and any description are KEGG's general ones. This genome's genes are matched to them by orthology.

Reactions
- Capecitabine (JAN/USP/INN) => 5'-Deoxy-5-fluorocytidine. Capecitabine + H2O <=> 5'-Deoxy-5-fluorocytidine + 1-Pentanol + CO2 (R08220, EC 3.1.1.1). Catalysed by carboxylesterase 1: CES1 (123579174); carboxylesterase 2: CES2 (123579291).
- 5'-Deoxy-5-fluorocytidine => Doxifluridine (JP19/INN). 5'-Deoxy-5-fluorocytidine + H2O <=> 5'-Deoxy-5-fluorouridine + Ammonia (R08221, EC 3.5.4.5). Catalysed by cytidine deaminase: CDA (123597318).
- Fluorouracil (JP19/USP/INN) => 5,6-Dihydro-5-fluorouracil. 5-FU + NADPH + H+ <=> 5,6-Dihydro-5-fluorouracil + NADP+ (R08226, EC 1.3.1.2). Catalysed by dihydropyrimidine dehydrogenase (NADP+): DPYD (123598290).
- 5,6-Dihydro-5-fluorouracil => alpha-Fluoro-beta-ureidopropionic acid. 5,6-Dihydro-5-fluorouracil + H2O <=> alpha-Fluoro-beta-ureidopropionic acid (R08227, EC 3.5.2.2). Catalysed by dihydropyrimidinase: DPYS (123585617).
- alpha-Fluoro-beta-ureidopropionic acid => alpha-Fluoro-beta-alanine. alpha-Fluoro-beta-ureidopropionic acid + H2O <=> alpha-Fluoro-beta-alanine + CO2 + Ammonia (R08228, EC 3.5.1.6). Catalysed by beta-ureidopropionase: UPB1 (123587744).
- Fluorouracil (JP19/USP/INN) <=> 5-Fluorouridine. 5-FU + alpha-D-Ribose 1-phosphate <=> 5-Fluorouridine + Orthophosphate (R08229, EC 2.4.2.3). Catalysed by uridine phosphorylase: UPP1 (123606182).
- 5-Fluorouridine => 5-Fluorouridine monophosphate. 5-Fluorouridine + ATP <=> 5-Fluorouridine monophosphate + ADP (R08232, EC 2.7.1.48). Catalysed by uridine kinase: UCKL1 (123579838), UCK2 (123586359), UCK1 (123592771).
- 5-Fluorouridine monophosphate => 5-Fluorouridine diphosphate. ATP + 5-Fluorouridine monophosphate <=> ADP + 5-Fluorouridine diphosphate (R11891, EC 2.7.4.14). Catalysed by UMP-CMP kinase: CMPK1 (123597839).
- 5-Fluorouridine diphosphate => 5-Fluorodeoxyuridine diphosphate. 5-Fluorodeoxyuridine diphosphate + Thioredoxin disulfide + H2O <=> 5-Fluorouridine diphosphate + Thioredoxin (R11893, EC 1.17.4.1). Catalysed by ribonucleoside-diphosphate reductase subunit M1: RRM1 (123601234); ribonucleoside-diphosphate reductase subunit M2: RRM2 (123581601), RRM2B (123585648).
- 5-Fluorodeoxyuridine diphosphate => 5-Fluorodeoxyuridine triphosphate. ATP + 5-Fluorodeoxyuridine diphosphate <=> ADP + 5-Fluorodeoxyuridine triphosphate (R11895, EC 2.7.4.6). Catalysed by nucleoside-diphosphate kinase: NME4 (123589131), NME6 (123605621).
- 5-Fluorodeoxyuridine triphosphate => 5-Fluorodeoxyuridine monophosphate. 5-Fluorodeoxyuridine triphosphate + H2O <=> 5-Fluorodeoxyuridine monophosphate + Diphosphate (R11896, EC 3.6.1.23). Catalysed by dUTP diphosphatase: DUT (123583059).
- 5-Fluorodeoxyuridine monophosphate => 5-Fluorodeoxyuridine diphosphate. ATP + 5-Fluorodeoxyuridine monophosphate <=> ADP + 5-Fluorodeoxyuridine diphosphate (R11892, EC 2.7.4.14). Catalysed by UMP-CMP kinase: CMPK1.
- 5-Fluorouridine diphosphate => 5-Fluorouridine triphosphate. ATP + 5-Fluorouridine diphosphate <=> ADP + 5-Fluorouridine triphosphate (R11894, EC 2.7.4.6). Catalysed by nucleoside-diphosphate kinase: NME4, NME6.
- Floxuridine (USP/INN) => 5-Fluorodeoxyuridine monophosphate. 5-Fluorodeoxyuridine + ATP <=> 5-Fluorodeoxyuridine monophosphate + ADP (R08233, EC 2.7.1.21). Catalysed by thymidine kinase: TK2 (123579263), TK1 (123604613).
- Fluorouracil (JP19/USP/INN) => 5-Fluorouridine monophosphate. 5-FU + 5-Phospho-alpha-D-ribose 1-diphosphate <=> 5-Fluorouridine monophosphate + Diphosphate (R08231, EC 2.4.2.10). Catalysed by uridine monophosphate synthetase: UMPS (123610994).
- Mercaptopurine (INN) => 6-Thiourate. 6-Mercaptopurine + 2 H2O + 2 Oxygen <=> 6-Thiourate + 2 Hydrogen peroxide (R08235, EC 1.17.3.2). Catalysed by xanthine dehydrogenase/oxidase: 123581275.
- Mercaptopurine (INN) => 6-Methylmercaptopurine. 6-Mercaptopurine + S-Adenosyl-L-methionine <=> 6-Methylmercaptopurine + S-Adenosyl-L-homocysteine (R08236, EC 2.1.1.67). Catalysed by thiopurine S-methyltransferase: TPMT (123607986).
- 6-Methylmercaptopurine => 6-Methylthiopurine 5'-monophosphate ribonucleotide. 6-Methylmercaptopurine + 5-Phospho-alpha-D-ribose 1-diphosphate <=> 6-Methylthiopurine 5'-monophosphate ribonucleotide + Diphosphate (R08238, EC 2.4.2.8). Catalysed by hypoxanthine phosphoribosyltransferase: 123593880, HPRT1 (123594160).
- Mercaptopurine (INN) => 6-Thioinosine-5'-monophosphate. 6-Mercaptopurine + 5-Phospho-alpha-D-ribose 1-diphosphate <=> 6-Thioinosine-5'-monophosphate + Diphosphate (R08237, EC 2.4.2.8). Catalysed by hypoxanthine phosphoribosyltransferase: 123593880, HPRT1.
- 6-Thioinosine-5'-monophosphate => 6-Methylthiopurine 5'-monophosphate ribonucleotide. 6-Thioinosine-5'-monophosphate + S-Adenosyl-L-methionine <=> 6-Methylthiopurine 5'-monophosphate ribonucleotide + S-Adenosyl-L-homocysteine (R08239, EC 2.1.1.67). Catalysed by thiopurine S-methyltransferase: TPMT.
- 6-Thioinosine-5'-monophosphate => 6-Thioxanthine 5'-monophosphate. 6-Thioinosine-5'-monophosphate + NAD+ + H2O <=> 6-Thioxanthine 5'-monophosphate + NADH + H+ (R08240, EC 1.1.1.205). Catalysed by IMP dehydrogenase: IMPDH1 (123606823), IMPDH2 (123607471).
- 6-Thioxanthine 5'-monophosphate => 6-Thioguanosine monophosphate. 6-Thioxanthine 5'-monophosphate + ATP + L-Glutamine + H2O <=> 6-Thioguanosine monophosphate + AMP + Diphosphate + L-Glutamate (R08244, EC 6.3.5.2). Catalysed by GMP synthase (glutamine-hydrolysing): GMPS (123611353).
- 6-Thioguanosine monophosphate => 6-Methylthioguanosine monophosphate. 6-Thioguanosine monophosphate + S-Adenosyl-L-methionine <=> 6-Methylthioguanosine monophosphate + S-Adenosyl-L-homocysteine (R08246, EC 2.1.1.67). Catalysed by thiopurine S-methyltransferase: TPMT.
- 6-Mercaptopurine ribonucleoside triphosphate => 6-Thioinosine-5'-monophosphate. 6-Mercaptopurine ribonucleoside triphosphate + H2O <=> 6-Thioinosine-5'-monophosphate + Diphosphate (R08243, EC 3.6.1.66). Catalysed by XTP/dITP diphosphohydrolase: ITPA (123580438).
- Tioguanine (INN) => 6-Thioguanosine monophosphate. Thioguanine + 5-Phospho-alpha-D-ribose 1-diphosphate <=> 6-Thioguanosine monophosphate + Diphosphate (R08245, EC 2.4.2.8). Catalysed by hypoxanthine phosphoribosyltransferase: 123593880, HPRT1.
- Isoniazid (JP19/USP/INN) => N-Acetylisoniazid. Acetyl-CoA + Isoniazid <=> CoA + N-Acetylisoniazid (R08248, EC 2.3.1.5). Catalysed by arylamine N-acetyltransferase: 123587970.
- N-Acetylisoniazid => Isonicotinic acid + Acetylhydrazine. N-Acetylisoniazid + H2O <=> Acetylhydrazine + Isonicotinic acid (R08249, EC 3.1.1.1). Catalysed by carboxylesterase 1: CES1.
- Acetylhydrazine => N,N'-Diacetylhydrazine. Acetyl-CoA + Acetylhydrazine <=> CoA + N,N'-Diacetylhydrazine (R08250, EC 2.3.1.5). Catalysed by arylamine N-acetyltransferase: 123587970.
- Hydrazine => Acetylhydrazine. Acetyl-CoA + Hydrazine <=> CoA + Acetylhydrazine (R11902, EC 2.3.1.5). Catalysed by arylamine N-acetyltransferase: 123587970.
- Acetylhydrazine => Hepatotoxins. Acetylhydrazine + NADPH + H+ + Oxygen <=> Hepatotoxins + NADP+ + H2O (R11904, EC 1.14.14.-). Catalysed by cytochrome P450 family 2 subfamily E1: 123577279.
- Hepatotoxins => R-S-Glutathione. Hepatotoxins + Glutathione <=> R-S-Glutathione (R11905, EC 2.5.1.18). Catalysed by glutathione S-transferase P: 123602012.
- Isoniazid (JP19/USP/INN) => Hydrazine + Isonicotinic acid. Isoniazid + H2O <=> Isonicotinic acid + Hydrazine (R08251, EC 3.1.1.1). Catalysed by carboxylesterase 1: CES1.
- Irinotecan (INN) => SN-38. Irinotecan + H2O <=> SN-38 + 1,4'-Bipiperidine-1'-carboxylic acid (R08255, EC 3.1.1.1). Catalysed by carboxylesterase 1: CES1; carboxylesterase 2: CES2.
- SN38 glucuronide => SN-38. SN38 glucuronide + H2O <=> SN-38 + D-Glucuronate (R08260, EC 3.2.1.31). Catalysed by beta-glucuronidase: GUSB (123589546).
- NPC => SN-38. NPC + H2O <=> SN-38 + 4-Amino-1-piperidinecarboxylic acid (R08258, EC 3.1.1.1). Catalysed by carboxylesterase 1: CES1; carboxylesterase 2: CES2.
- Isoniazid (JP19/USP/INN) => Isonicotinoyl radical. Isoniazid + Hydrogen peroxide <=> Isonicotinoyl radical + Diimine + 2 H2O (R11906, EC 1.11.2.2). Catalysed by myeloperoxidase: MPO (123603393).

The pathway described above: Drug metabolism - other enzymes - Leopardus geoffroyi (Geoffroy's cat)
KEGG pathway lgf00983
Class: Metabolism > Xenobiotics biodegradation and metabolism
